heme b biosynthesis I (aerobic)

Organism: Chlamydomonas reinhardtii
Source: ChlamyCyc 9.0 (computationally predicted pathway/genome database)

Identifier: HEME-BIOSYNTHESIS-II
Pathway class: Heme b Biosynthesis
Part of: superpathay of heme b biosynthesis from glutamate
Evidence: computational

Summary:
Supporting evidence for this pathway in Chlamydomonas reinhardtii: This pathway is on the list of Common Viridiplantae Pathways (CVP) generated for the COMET project, which includes pathways that are thought to be present in all or most Viridiplantae species including algae. All UPP pathways are automatically imported into databases regardless of Pathologic predictions.

Summary from MetaCyc:

General Background

Heme (protoheme, heme b) is an iron-containing prosthetic group found in many essential proteins including cytochromes and heme-containing globins. In addition to its role in oxidative metabolism, heme also functions as a regulatory molecule in transcription, translation, protein targeting, protein stability, and cellular differentiation.

Heme is a porphyrin member of the cyclic tetrapyrroles. Even though it is biosynthesized as heme b, different derivatives of protoheme can be formed that differ in modifications to the porphyrin ring, including how it is bound to the protein, such as heme o, heme a, heme c, and heme d.

About This Pathway

This pathway describes the common aerobic route for heme b biosynthesis. This pathway involves the enzymes coproporphyrinogen III oxidase and protoporphyrinogen oxidase, which require moelecular oxygen for their respective reactions.

There are several types of protoporphyrinogen oxidases: in most eukaryotes and many aerobic or facultative bacteria, such as Firmicutes, the enzyme is a FAD-dependent ~55 kDa protein encoded by the BSU10140 gene. A number of γ-proteobacteria, including Escherichia coli, have another type of oxidase, a 21 kDa protein encoded by the EG11485 gene. Most archaea and many other bacteria, including the majority of cyanobacteria, have a third version of the enzyme, a 24 kDa protein encoded by G-15222 [PMID 20823222].

Reactions in order:
1. uroporphyrinogen-III + 4 H+ => coproporphyrinogen III + 4 CO2 (EC 4.1.1.37; UROGENDECARBOX-RXN)
   enzyme: uroporphyrinogen decarboxylase, encoded by Cre02.g073700, Cre02.g076300, Cre11.g467700; evidence: computational
2. coproporphyrinogen III + oxygen + 2 H+ => protoporphyrinogen IX + 2 CO2 + 2 H2O (EC 1.3.3.3; RXN0-1461)
   enzyme: coproporphyrinogen III oxidase, encoded by Cre02.g085450, Cre02.g092600; evidence: computational
   enzyme: coproporphyrinogen III oxidase, encoded by Cre02.g085450; evidence: computational, experimental, PMID 7889936
3. protoporphyrinogen IX + 3 oxygen => protoporphyrin IX + 3 hydrogen peroxide (EC 1.3.3.4; PROTOPORGENOXI-RXN)
   enzyme: protoporphyrinogen oxidase, encoded by Cre09.g396300; evidence: computational, experimental, PMID 9862501
   enzyme: protoporphyrinogen oxidase, encoded by Cre09.g396300; evidence: computational
4. protoporphyrin IX + Fe2+ <=> protoheme + 2 H+ (EC 4.99.1.1; PROTOHEMEFERROCHELAT-RXN)
   enzyme: ferrochelatase, encoded by Cre07.g339750; evidence: computational

Genes (7): Cre02.g073700, Cre02.g076300, Cre11.g467700, Cre02.g085450, Cre02.g092600, Cre09.g396300, Cre07.g339750
